CDP-diacylglycerol biosynthesis in Metallibacterium scheffleri

Class: Phospholipid metabolism. Proteins placed by automatic annotation (unreviewed entries).

Sub-pathway: CDP-diacylglycerol from sn-glycerol 3-phosphate
Step 1 of 3: glycerol-3-phosphate 1-O-acyltransferase (EC 2.3.1.15). Genes: plsB (B1806_03175, A0A4V6RRB0)
  sn-glycerol 3-phosphate + an acyl-CoA = a 1-acyl-sn-glycero-3-phosphate + CoA [RHEA:15325]
Step 3 of 3: phosphatidate cytidylyltransferase (EC 2.7.7.41). Genes: B1806_11670 (A0A4S3KK92)
  a 1,2-diacyl-sn-glycero-3-phosphate + CTP + H(+) = a CDP-1,2-diacyl-sn-glycerol + diphosphate [RHEA:16229]
